Pathway: Phenylalanine, tyrosine and tryptophan biosynthesis - Agromyces protaetiae
KEGG pathway agf00400
Organism: Agromyces protaetiae (Prokaryotes > Bacteria > Actinomycetota > Agromyces)
The steps and any description are KEGG's general ones. This genome's genes are matched to them by orthology.
Only part of this genome's gene assignments is listed here.
Class: Metabolism > Amino acid metabolism

## Shikimate pathway, phosphoenolpyruvate + erythrose-4P => chorismate (module M00022, partly present)
Step 1: Phosphoenolpyruvate + D-Erythrose 4-phosphate => 2-Dehydro-3-deoxy-D-arabino-heptonate 7-phosphate. Phosphoenolpyruvate + D-Erythrose 4-phosphate + H2O <=> 2-Dehydro-3-deoxy-D-arabino-heptonate 7-phosphate + Orthophosphate (R01826, EC 2.5.1.54). Catalysed by 3-deoxy-7-phosphoheptulonate synthase: ET445_13470, ET445_14600.
Step 2: 2-Dehydro-3-deoxy-D-arabino-heptonate 7-phosphate => 3-Dehydroquinate. 2-Dehydro-3-deoxy-D-arabino-heptonate 7-phosphate <=> 3-Dehydroquinate + Orthophosphate (R03083, EC 4.2.3.4). Catalysed by 3-dehydroquinate synthase: ET445_11745.
Step 3: 3-Dehydroquinate <=> 3-Dehydroshikimate. 3-Dehydroquinate <=> 3-Dehydroshikimate + H2O (R03084, EC 4.2.1.10). Catalysed by 3-dehydroquinate dehydratase II: ET445_11750.
Step 4: 3-Dehydroshikimate <=> Shikimate. Reaction R02413.
Step 5: Shikimate => Shikimate 3-phosphate. ATP + Shikimate <=> ADP + Shikimate 3-phosphate (R02412, EC 2.7.1.71). Catalysed by shikimate kinase: ET445_11740.
Step 6: Shikimate 3-phosphate <=> 5-O-(1-Carboxyvinyl)-3-phosphoshikimate. Phosphoenolpyruvate + Shikimate 3-phosphate <=> Orthophosphate + 5-O-(1-Carboxyvinyl)-3-phosphoshikimate (R03460, EC 2.5.1.19). Catalysed by 3-phosphoshikimate 1-carboxyvinyltransferase: aroA (ET445_15540).
Step 7: 5-O-(1-Carboxyvinyl)-3-phosphoshikimate => Chorismate. 5-O-(1-Carboxyvinyl)-3-phosphoshikimate <=> Chorismate + Orthophosphate (R01714, EC 4.2.3.5). Catalysed by chorismate synthase: ET445_11735.

## Tryptophan biosynthesis, chorismate => tryptophan (module M00023, partly present)
Step 1: Chorismate => Anthranilate. Reaction R00985 or R00986.
Step 2: Anthranilate <=> N-(5-Phospho-D-ribosyl)anthranilate. N-(5-Phospho-D-ribosyl)anthranilate + Diphosphate <=> Anthranilate + 5-Phospho-alpha-D-ribose 1-diphosphate (R01073, EC 2.4.2.18). Catalysed by anthranilate phosphoribosyltransferase: trpD (ET445_12665).
Step 3: N-(5-Phospho-D-ribosyl)anthranilate <=> 1-(2-Carboxyphenylamino)-1-deoxy-D-ribulose 5-phosphate (R03509, EC 5.3.1.24). Catalysed by phosphoribosyl isomerase A: priA (ET445_14195).
Step 4: 1-(2-Carboxyphenylamino)-1-deoxy-D-ribulose 5-phosphate <=> Indoleglycerol phosphate. 1-(2-Carboxyphenylamino)-1-deoxy-D-ribulose 5-phosphate <=> Indoleglycerol phosphate + CO2 + H2O (R03508, EC 4.1.1.48). Catalysed by indole-3-glycerol phosphate synthase: trpC (ET445_11880).
Step 5: Indoleglycerol phosphate <=> L-Tryptophan. L-Serine + Indoleglycerol phosphate <=> L-Tryptophan + D-Glyceraldehyde 3-phosphate + H2O (R02722, EC 4.2.1.20). Catalysed by tryptophan synthase alpha chain: ET445_11890; tryptophan synthase beta chain: trpB (ET445_11885).

## Phenylalanine biosynthesis, chorismate => phenylpyruvate => phenylalanine (module M00024, partly present)
Step 1: Chorismate <=> Prephenate (R01715, EC 5.4.99.5). Catalysed by chorismate mutase: ET445_05285.
Step 2: Prephenate => Phenylpyruvate. Prephenate <=> Phenylpyruvate + H2O + CO2 (R01373, EC 4.2.1.51). Catalysed by prephenate dehydratase: pheA (ET445_02450).
Step 3: Phenylpyruvate <=> L-Phenylalanine. L-Phenylalanine + 2-Oxoglutarate <=> Phenylpyruvate + L-Glutamate (R00694, EC 2.6.1.1, 2.6.1.9). Catalysed by aspartate aminotransferase: ET445_01390; histidinol-phosphate aminotransferase: ET445_04295.

## Tyrosine biosynthesis, chorismate => HPP => tyrosine (module M00025, partly present)
Step 1: Chorismate <=> Prephenate. Reaction R01715 (ET445_05285), as in step 1 of module M00024.
Step 2: Prephenate <=> 3-(4-Hydroxyphenyl)pyruvate. Prephenate + NAD+ <=> 3-(4-Hydroxyphenyl)pyruvate + CO2 + NADH + H+ (R01728, EC 1.3.1.12). Catalysed by prephenate dehydrogenase: ET445_13980.
Step 3: 3-(4-Hydroxyphenyl)pyruvate <=> L-Tyrosine. L-Tyrosine + 2-Oxoglutarate <=> 3-(4-Hydroxyphenyl)pyruvate + L-Glutamate (R00734, EC 2.6.1.1, 2.6.1.9). Catalysed by aspartate aminotransferase: ET445_01390; histidinol-phosphate aminotransferase: ET445_04295.

## Further reactions
L-Arogenate => L-Phenylalanine. L-Arogenate <=> L-Phenylalanine + H2O + CO2 (R00691, EC 4.2.1.51). Catalysed by prephenate dehydratase: pheA.
Indoleglycerol phosphate <=> Indole. Indoleglycerol phosphate <=> Indole + D-Glyceraldehyde 3-phosphate (R02340, EC 4.2.1.20). Catalysed by tryptophan synthase alpha chain: ET445_11890; tryptophan synthase beta chain: trpB.
Indole => L-Tryptophan. L-Serine + Indole <=> L-Tryptophan + H2O (R00674, EC 4.2.1.20). Catalysed by tryptophan synthase alpha chain: ET445_11890; tryptophan synthase beta chain: trpB.
